Organism: Setaria italica
Source: MapMan bin assignment (PLAZA 5.0)

Genes assigned to this bin (1):
- Seita.6G228400

MapMan bin: DNA damage response > DNA repair polymerase activities > DNA polymerase zeta heterodimer > processivity subunit REV7
Identifier: 14.2.6.2
Parent bin: DNA damage response > DNA repair polymerase activities > DNA polymerase zeta heterodimer
